Tetrahydrofolate interconversion in Flavobacterium branchiophilum FL-15

Class: One-carbon metabolism. Proteins placed by automatic annotation (unreviewed entries).

Member: glycine hydroxymethyltransferase (EC 2.1.2.1). Genes: glyA (FBFL15_2054, G2Z7V3)
  (6R)-5,10-methylene-5,6,7,8-tetrahydrofolate + glycine + H2O = (6S)-5,6,7,8-tetrahydrofolate + L-serine [RHEA:15481]
Member: methylenetetrahydrofolate reductase (NADH) (EC 1.5.1.54); methylenetetrahydrofolate reductase [NAD(P)H] (EC 1.5.1.20). Genes: metF (FBFL15_2611, G2Z082)
  (6S)-5-methyl-5,6,7,8-tetrahydrofolate + NAD(+) = (6R)-5,10-methylene-5,6,7,8-tetrahydrofolate + NADH + H(+) [RHEA:19821]
Member: methylenetetrahydrofolate dehydrogenase (NADP(+)) (EC 1.5.1.5); methenyltetrahydrofolate cyclohydrolase (EC 3.5.4.9). Genes: folD (FBFL15_2342, G2Z315)
  (6R)-5,10-methylene-5,6,7,8-tetrahydrofolate + NADP(+) = (6R)-5,10-methenyltetrahydrofolate + NADPH [RHEA:22812]
  (6R)-5,10-methenyltetrahydrofolate + H2O = (6R)-10-formyltetrahydrofolate + H(+) [RHEA:23700]
